phosphatidylcholine biosynthesis V in Laminaria digitata
Subsystem of phaeogem Laminaria digitata MALE, a genome-scale metabolic model of Laminaria digitata. It holds 3 reactions and 3 genes.

1. LMTase (2.1.1.17-RXN)
   S-adenosyl-L-methionine + a phosphatidylethanolamine => a phosphatidyl-N-methylethanolamine + S-adenosyl-L-homocysteine + H+  (cytosol)
   Genes: (L_digitata_M_contig35941_2_1) or (L_digitata_M_contig141293_1_1) or (L_digitata_M_contig17710_1_1)

2. PLMT (2.1.1.71-RXN)
   S-adenosyl-L-methionine + a phosphatidyl-N-methylethanolamine => a phosphatidyl-N-dimethylethanolamine + H+ + S-adenosyl-L-homocysteine  (cytosol)
   Genes: L_digitata_M_contig141293_1_1

3. phosphatidyl-N-dimethylethanolamine N-methyltransferase (RXN4FS-2)
   S-adenosyl-L-methionine + a phosphatidyl-N-dimethylethanolamine => a phosphatidylcholine + S-adenosyl-L-homocysteine + H+  (cytosol)
   Genes: L_digitata_M_contig141293_1_1